Receptor: mcamb
Organism: Danio rerio

Ligands in cell-cell communication lists:
- wnt5a: listed by CellChatDB, ConnectomeDB2025; ncWNT signalling; secreted signaling; inferred from the human pair; PMID 24335906
- angptl2a: listed by ConnectomeDB2025; inferred from the human pair; PMID 33747748
- mcamb: listed by ConnectomeDB2025; inferred from the human pair; PMID 17982057
- ntn1a: listed by ConnectomeDB2025; inferred from the human pair; PMID 25656845
- s100s: listed by ConnectomeDB2025; inferred from the human pair; PMID 27151304